L-arginine biosynthesis in Eleutherodactylus coqui

Class: Amino-acid biosynthesis. Proteins placed by automatic annotation (unreviewed entries).

Sub-pathway: L-arginine from L-ornithine and carbamoyl phosphate
Step 2 of 3: argininosuccinate synthase (EC 6.3.4.5). Genes: GDO78_019497 (A0A8J6EQY1)
  L-citrulline + L-aspartate + ATP = 2-(N(omega)-L-arginino)succinate + AMP + diphosphate + H(+) [RHEA:10932]
